One subsystem of 2060067.5 (emmamglass/ProbioticsAndWomensHealth), a genome-scale metabolic model of Chimaeribacter californicus: 35 reactions and 56 genes.
The model file names no subsystems; reactions are grouped by the subsystem or pathway that their identifiers have in BiGG, VMH, KEGG or MetaCyc, so a group may be only a fragment of its pathway.
Gene identifiers with a prefix, such as hel:HELO_3665, appear to be sequence matches in KEGG and can belong to other species.

1. R09800, EC 3.5.4.44
   Ectoine + H2O <=> (2S)-2-acetamido-4-aminobutanoate  (cytosol)
   Genes: hel:HELO_3665 or hmn:HM131_02830

2. N2-acetyl-L-2,4-diaminobutanoate amidohydrolase, EC 3.5.1.-, 3.5.1.125
   H2O + (2S)-2-acetamido-4-aminobutanoate <=> L-2,4-Diaminobutyrate + Acetate  (cytosol)
   Genes: daa:AKL17_0185

3. L-2,4-diaminobutanoate carboxy-lyase, EC 4.1.1.86
   H+ + L-2,4-Diaminobutyrate => 1,3-Propanediamine + CO2  (cytosol)
   Genes: rox:BV494_04395 or sply:Q5A_012645

4. L-2,4-diaminobutyrate:2-oxoglutarate 4-aminotransferase, EC 2.6.1.-, 2.6.1.76
   L-Glutamate + L-Aspartate4-semialdehyde <=> 2-Oxoglutarate + L-2,4-Diaminobutyrate  (cytosol)
   Genes: smw:SMWW4_v1c24180

5. 3Php Transaminase, EC 2.6.1.52
   2-Oxoglutarate + phosphoserine <=> 3-Phosphonooxypyruvate + L-Glutamate  (cytosol)
   Genes: rah:Rahaq_1507

6. Glycine Transaminase, EC 2.6.1.4, 2.6.1.44
   L-Glutamate + Glyoxalate <=> 2-Oxoglutarate + Glycine  (cytosol)
   Genes: ade:Adeh_2994

7. rxn07840, EC 1.14.11.-, 1.14.11.55
   O2 + 2-Oxoglutarate + Ectoine => 5-Hydroxyectoine + CO2 + Succinate  (cytosol)
   Genes: pvr:PverR02_21760

8. Acetyl-Coa:Glycine C-Acetyltransferase, EC 2.3.1.29
   Acetyl-CoA + Glycine <=> L-2-Amino-acetoacetate + CoA  (cytosol)
   Genes: smar:SM39_4558

9. L-Threonine:NAD+ oxidoreductase, EC 1.1.1.103
   NAD + L-Threonine <=> NADH + H+ + L-2-Amino-acetoacetate  (cytosol)
   Genes: yru:BD65_1911

10. Glycine-Cleavage Complex (Lipoylprotein), Mitochondrial, EC 1.4.4.2
   Glycine + H+ + Lipoylprotein <=> CO2 + S-Aminomethyldihydrolipoylprotein  (cytosol)
   Genes: serf:L085_08370

11. S-Aminomethyldihydrolipoylprotein:(6S)-Tetrahydrofolate Aminomethyltransferase (Ammonia-Forming), EC 2.1.2.10
   Tetrahydrofolate + S-Aminomethyldihydrolipoylprotein <=> Dihydrolipolprotein + NH3 + 5-10-Methylenetetrahydrofolate  (cytosol)
   Genes: malg:MALG_04228 or smac:SMDB11_3312 or paby:Ga0080574_TMP1124 or hmu:Hmuk_0266

12. 5,10-Methylenetetrahydrofolate:glycine hydroxymethyltransferase, EC 2.1.2.1
   L-Serine + Tetrahydrofolate <=> H2O + Glycine + 5-10-Methylenetetrahydrofolate  (cytosol)
   Genes: smaf:D781_3383 or aji:C0Z10_10315

13. Rxn0-5234.M.Chlamyexp.L-Allo-Threonine, EC 4.1.2.48, 4.1.2.49, 4.1.2.5
   L-Allothreonine <=> Glycine + Acetaldehyde  (cytosol)
   Genes: yel:LC20_08200

14. Threonine Aldolase, EC 4.1.2.5
   L-Threonine <=> Glycine + Acetaldehyde  (cytosol)
   Genes: yel:LC20_08200

15. Serine--Glyoxylate Aminotransferase, EC 2.6.1.45
   Glyoxalate + L-Serine <=> Glycine + Hydroxypyruvate  (cytosol)
   Genes: ade:Adeh_2994

16. D-Glycerate Dehydrogenase, EC 1.1.1.79, 1.1.1.81
   NADP + Glycerate <=> Hydroxypyruvate + NADPH + H+  (cytosol)
   Genes: srl:SOD_c17650 or kpk:A593_26115 or eame:GXP68_00080 or erwi:GN242_08290

17. D-Glycerate Dehydrogenase, EC 1.1.1.26, 1.1.1.29, 1.1.1.81
   NAD + Glycerate <=> NADH + H+ + Hydroxypyruvate  (cytosol)
   Genes: srl:SOD_c17650 or kpk:A593_26115 or eame:GXP68_00080 or erwi:GN242_08290

18. Serine--Pyruvate Aminotransferase, EC 2.6.1.51
   Pyruvate + L-Serine <=> L-Alanine + Hydroxypyruvate  (cytosol)
   Genes: ade:Adeh_2994

19. dihydrolipoylprotein:NAD+ oxidoreductase, EC 1.8.1.4
   NAD + Dihydrolipolprotein <=> Lipoylprotein + NADH + H+  (cytosol)
   Genes: sof:NCTC11214_02609 or srr:SerAS9_4871

20. Phosphoglycerate Dehydrogenase, EC 1.1.1.95
   NAD + 3-Phosphoglycerate <=> NADH + H+ + 3-Phosphonooxypyruvate  (cytosol)
   Genes: daq:DAQ1742_03345 or bgq:X265_19610 or smw:SMWW4_v1c40350

21. L-O-Phosphoserine phosphohydrolase, EC 3.1.3.3
   phosphoserine + H2O => Phosphate + L-Serine  (cytosol)
   Genes: ssur:ATE40_023825

22. L-Serine Ammonia-Lyase, EC 4.2.1.13, 4.3.1.17, 4.3.1.19
   L-Serine => NH3 + Pyruvate  (cytosol)
   Genes: sof:NCTC11214_01478 or sfg:AV650_19125 or mtem:GCE86_30410

23. Cdp-Diacylglycerol:L-Serine 3-Phosphatidyltransferase, EC 2.7.8.8
   CDP-diacylglycerol + L-Serine <=> ps_BS + CMP + H+  (cytosol)
   Genes: ppu:PP_0731 or ddc:Dd586_1829 or smar:SM39_3349 or srl:SOD_c30190

24. Tryptophan Synthase, EC 4.2.1.20
   L-Serine + Indoleglycerol phosphate <=> H2O + L-Tryptophan + Glyceraldehyde3-phosphate  (cytosol)
   Genes: spe:Spro_2672 or spe:Spro_2671

25. Homoserine Dehydrogenase, EC 1.1.1.3
   NAD + L-Homoserine <=> NADH + H+ + L-Aspartate4-semialdehyde  (cytosol)
   Genes: sry:M621_24925 or srr:SerAS9_0623

26. Aspartate-Semialdehyde Dehydrogenase, EC 1.2.1.11
   4-Phospho-L-aspartate + NADPH + H+ <=> L-Aspartate4-semialdehyde + NADP + Phosphate  (cytosol)
   Genes: vtu:IX91_04575 or serf:L085_03260 or kci:CKCE_0405

27. Homoserine Dehydrogenase, EC 1.1.1.3
   NADP + L-Homoserine <=> NADPH + H+ + L-Aspartate4-semialdehyde  (cytosol)
   Genes: sry:M621_24925 or srr:SerAS9_0623

28. Aspartate Kinase, EC 2.7.2.4
   ATP + L-Aspartate <=> ADP + 4-Phospho-L-aspartate  (cytosol)
   Genes: sry:M621_24925 or ssur:ATE40_018790 or srr:SerAS9_0623

29. Creatine amidinohydrolase, EC 3.5.3.3
   Creatine + H2O => Urea + Sarcosine  (cytosol)
   Genes: djj:COP05_06865

30. SARCOX-RXN, EC 1.5.3.1
   H2O + O2 + Sarcosine => H2O2 + Glycine + Formaldehyde  (cytosol)
   Genes: psin:CAK95_15800 or srn:A4G23_03546 or bme:BMEII0582

31. ATP:L-homoserine O-phosphotransferase, EC 2.7.1.39
   ATP + L-Homoserine => ADP + H+ + O-Phospho-L-homoserine  (cytosol)
   Genes: sers:SERRSCBI_03065 or this:HZT40_22850 or mph:MLP_05920

32. O-Phospho-L-homoserine phospho-lyase (adding water), EC 4.2.3.1, 4.2.99.2
   O-Phospho-L-homoserine + H2O => L-Threonine + Phosphate  (cytosol)
   Genes: chyo:CHH_0674 or pcc:PCC21_036620

33. L-serine dehydratase, EC 4.3.1.19
   L-Threonine => 2-Oxobutyrate + NH3  (cytosol)
   Genes: sof:NCTC11214_01478 or mtem:GCE86_30410

34. Betaine-Aldehyde Dehydrogenase, EC 1.2.1.8
   Betaine aldehyde + H2O + NAD <=> BET + NADH + 2 H+  (cytosol)
   Genes: smaf:D781_1432 or apra:G3A50_06285 or aace:A0U92_04600

35. P-Cumic Alcohol:Nadp+ Oxidoreductase, EC 1.2.1.8
   H2O + NADP + Betaine aldehyde <=> NADPH + 2 H+ + BET  (cytosol)
   Genes: smaf:D781_1432 or apra:G3A50_06285 or aace:A0U92_04600

Subsystem: Glycine, serine and threonine metabolism